One subsystem of EMBL GEMs Corynebacterium testudinoris DSM 44614, a genome-scale metabolic model of Corynebacterium testudinoris DSM 44614: 4 reactions and 1 gene.
The model file names no subsystems; reactions are grouped by the subsystem or pathway that their identifiers have in BiGG, VMH, KEGG or MetaCyc, so a group may be only a fragment of its pathway.

1. DCPDPS
   Farnesyl diphosphate + 7 Isopentenyl diphosphate → 7 Diphosphate + (E,E,E,E,E,E,E,Z,Z) Decaprenyl diphosphate  (cytosol)

2. UDPDPS2
   Isopentenyl diphosphate + (E,E,E,E,E,E,E,Z,Z) Decaprenyl diphosphate → Diphosphate + Undecaprenyl diphosphate  (cytosol)
   Genes: WP_047253517.1

3. Decaprenyl synthase, EC 2.5.1.91
   Farnesyl diphosphate + 7 Isopentenyl diphosphate → 7 Diphosphate + All trans Decaprenyl diphosphate  (cytosol)

4. Undecaprenyl-diphosphate synthase
   Isopentenyl diphosphate + All trans Decaprenyl diphosphate → Diphosphate + Undecaprenyl diphosphate  (cytosol)
   Genes: WP_047253517.1

Subsystem: Polyprenyl Metabolism